Styrene degradation - Streptomyces fungicidicus
KEGG pathway sfug00643
Organism: Streptomyces fungicidicus (Prokaryotes > Bacteria > Actinomycetota > Streptomyces)
Projected from a reference pathway through KEGG orthologs, so not all of it need apply to this organism.
Class: Metabolism > Xenobiotics biodegradation and metabolism

Reactions:
4-Fumarylacetoacetate => Fumarate + Acetoacetate. Acetoacetate + Fumarate <=> 4-Fumarylacetoacetate + H2O (R01364, EC 3.7.1.2). Catalysed by fumarylacetoacetase: fahA (CNQ36_20515).
Acrylic acid => Propenoyl-CoA. Acetyl-CoA + Acrylic acid <=> Acetate + Propenoyl-CoA (R05509, EC 2.8.3.12). Catalysed by glutaconate CoA-transferase, subunit A: CNQ36_29525; glutaconate CoA-transferase, subunit B: CNQ36_29520.
Acrylamide => Acrylic acid. Acrylic acid + Ammonia <=> Acrylamide + H2O (R05551, EC 3.5.1.4). Catalysed by amidase: CNQ36_18995, CNQ36_20600, CNQ36_23195.
2-Phenylacetamide => Phenylacetic acid. 2-Phenylacetamide + H2O <=> Phenylacetic acid + Ammonia (R02540, EC 3.5.1.4). Catalysed by amidase: CNQ36_18995, CNQ36_20600, CNQ36_23195.

Compounds on the reference map, across all species:
Fumarate; Acetoacetate; (S)-Lactate; Acrylic acid; Homogentisate; 2-Hydroxy-2,4-pentadienoate; Phenylacetaldehyde; Lactoyl-CoA; Propenoyl-CoA; 4-Maleylacetoacetate; 4-Fumarylacetoacetate; Acrylamide; Acrylonitrile; 2-Phenylacetamide; 3-Hydroxyphenylacetate; 2-Hydroxyphenylacetate; Styrene; Styrene-cis-2,3-dihydrodiol; 3-Vinylcatechol; Phenylacetic acid; 2-Hydroxy-6-oxoocta-2,4,7-trienoate; Phenylacetonitrile; (Z)-Phenylacetaldehyde oxime; (S)-2-Phenyloxirane

Related pathways:
Citrate cycle (TCA cycle); Phenylalanine metabolism; Benzoate degradation; Pyruvate metabolism; Propanoate metabolism
